One subsystem of ecModel_batch_improved (Yeast-Species-GEMs, ec_Naumovozyma_castellii_GEM), a genome-scale metabolic model of Naumovozyma castellii: 19 reactions and 30 genes.

- ADP + GTP + H+ -> P1-(5'-adenosyl),P4-(5'-guanosyl) tetraphosphate + phosphate in the cytoplasm. ATP adenylyltransferase (EC 2.7.7.5, 2.7.7.53), encoded by G0V546_NAUCC or G0VAV7_NAUCC.
- GDP + GTP + H+ -> P(1),P(4)-bis(5'-guanosyl) tetraphosphate + phosphate in the cytoplasm. ATP adenylyltransferase (EC 2.7.7.5, 2.7.7.53), encoded by G0V546_NAUCC or G0VAV7_NAUCC.
- methanethiol + O-acetyl-L-homoserine -> acetate + H+ + L-methionine in the cytoplasm. O-acetylhomoserine (thiol)-lyase (EC 2.5.1.47, 2.5.1.49), encoded by G0V6P3_NAUCC.
- ADP + H+ + sulphate -> 5'-adenylyl sulfate + phosphate in the cytoplasm. sulfate adenylyltransferase (ADP) (EC 2.7.7.5, 2.7.7.53), encoded by G0V546_NAUCC or G0VAV7_NAUCC.
- 5'-adenylyl sulfate + ATP + 6.3131e-05 prot_G0V6G4 -> 3'-phospho-5'-adenylyl sulfate + ADP + H+ in the cytoplasm. adenylyl-sulfate kinase (No1), encoded by G0V6G4_NAUCC.
- 3'-phospho-5'-adenylyl sulfate + TRX1 -> adenosine 3',5'-bismonophosphate + 2 H+ + sulphite + TRX1 disulphide in the cytoplasm. phosphoadenylyl-sulfate reductase (thioredoxin) (EC 1.8.4.8), encoded by G0V745_NAUCC and G0V9B6_NAUCC.
- 5 H+ + 3 NADPH + sulphite -> 3 H2O + hydrogen sulfide + 3 NADP(+) in the cytoplasm. sulfite reductase (NADPH2) (EC 1.8.1.2), encoded by G0VFJ7_NAUCC and G0VL21_NAUCC.
- hydrogen sulfide + O-acetyl-L-serine -> acetate + H+ + L-cysteine in the cytoplasm. cysteine synthase (EC 2.5.1.47, 2.5.1.49), encoded by G0V6P3_NAUCC.
- L-cysteine + O-acetyl-L-homoserine -> acetate + H+ + L-cystathionine in the cytoplasm. cystathionine gamma-synthase (EC 2.5.1.48), encoded by G0V6U0_NAUCC.
- hydrogen sulfide + O-acetyl-L-homoserine -> acetate + H+ + L-homocysteine in the cytoplasm. O-acetylhomoserine (thiol)-lyase (EC 2.5.1.47, 2.5.1.49), encoded by G0V6P3_NAUCC.
- ATP + H+ + sulphate + 0.00018643 prot_G0VDX4 -> 5'-adenylyl sulfate + diphosphate in the cytoplasm. sulfate adenylyltransferase (No1), encoded by G0VDX4_NAUCC.
- (R)-lactate [cytoplasm] + 2 ferricytochrome c [mitochondrion] -> 2 ferrocytochrome c [mitochondrion] + pyruvate [cytoplasm]. (R)-lactate:ferricytochrome-c 2-oxidoreductase (EC 1.1.2.4, 1.1.99.-), encoded by (G0VHJ4_NAUCC and G0VIK1_NAUCC) or (G0VHJ4_NAUCC and G0VG03_NAUCC) or (G0V929_NAUCC and G0VHJ4_NAUCC) or (G0V929_NAUCC and G0VHJ4_NAUCC) or (G0VHJ4_NAUCC and G0VIK1_NAUCC) or (G0VHJ4_NAUCC and G0VG03_NAUCC).
- 2 ferrocytochrome c [mitochondrion] + hydrogen peroxide [mitochondrion] + 2.7778e-07 prot_G0VAH6 [cytoplasm] + 2.7778e-07 prot_G0VHJ4 [cytoplasm] -> 2 ferricytochrome c [mitochondrion] + 2 H2O [mitochondrion]. ferrocytochrome-c:hydrogen-peroxide oxidoreductase (No1), encoded by G0VHJ4_NAUCC and G0VAH6_NAUCC.
- (R)-lactate + 2 ferricytochrome c -> 2 ferrocytochrome c + pyruvate in the mitochondrion. (R)-lactate:ferricytochrome-c 2-oxidoreductase (EC 1.1.2.4, 1.1.99.-), encoded by (G0VIK1_NAUCC and G0VHJ4_NAUCC) or (G0VIK1_NAUCC and G0VHJ4_NAUCC) or (G0VG03_NAUCC and G0VHJ4_NAUCC) or (G0VG03_NAUCC and G0VHJ4_NAUCC).
- ferrocytochrome c + 1.266 H+ + 0.25 oxygen -> pmet_r_0438 in the mitochondrion. ferrocytochrome-c:oxygen oxidoreductase (arm), encoded by (G0VE69_NAUCC and G0V5T0_NAUCC and G0VBM7_NAUCC and G0V5P7_NAUCC and G0VA54_NAUCC and G0VCD3_NAUCC) or (NCAS0D04760 and G0V5T0_NAUCC and G0VBM7_NAUCC and G0V5P7_NAUCC and G0VA54_NAUCC and G0VCD3_NAUCC).
- pmet_r_0438 [mitochondrion] + 2.3148e-05 prot_G0V5P7 [cytoplasm] + 2.3148e-05 prot_G0V5T0 [cytoplasm] + 2.3148e-05 prot_G0VA54 [cytoplasm] + 2.3148e-05 prot_G0VBM7 [cytoplasm] + 2.3148e-05 prot_G0VCD3 [cytoplasm] + 2.3148e-05 prot_G0VE69 [cytoplasm] -> ferricytochrome c [mitochondrion] + 0.633 H+ [cytoplasm] + 0.5 H2O [mitochondrion]. ferrocytochrome-c:oxygen oxidoreductase (No1), encoded by G0VE69_NAUCC and G0V5T0_NAUCC and G0VBM7_NAUCC and G0V5P7_NAUCC and G0VA54_NAUCC and G0VCD3_NAUCC.
- (S)-lactate [cytoplasm] + 2 ferricytochrome c [mitochondrion] -> 2 ferrocytochrome c [mitochondrion] + pyruvate [cytoplasm]. (S)-lactate:ferricytochrome-c 2-oxidoreductase (EC 1.1.2.3), encoded by (G0VHJ4_NAUCC and NCAS0A02780) or (G0VHJ4_NAUCC and NCAS0A02780).
- 2 ferricytochrome c [mitochondrion] + 1.266 H+ [mitochondrion] + ubiquinol-6 [mitochondrion] + 2.6838e-06 prot_G0VHJ4 [cytoplasm] + 2.6838e-06 prot_G0V545 [cytoplasm] + 2.6838e-06 prot_G0V6F5 [cytoplasm] + 2.6838e-06 prot_G0V998 [cytoplasm] + 2.6838e-06 prot_G0V9D9 [cytoplasm] + 2.6838e-06 prot_G0VHI3 [cytoplasm] + 2.6838e-06 prot_G0VHQ0 [cytoplasm] + 2.6838e-06 prot_G0VKC0 [cytoplasm] -> 2 ferrocytochrome c [mitochondrion] + 2.532 H+ [cytoplasm] + ubiquinone-6 [mitochondrion]. ubiquinol:ferricytochrome c reductase (No1), encoded by G0V998_NAUCC and G0V545_NAUCC and G0VHI3_NAUCC and G0VHJ4_NAUCC and G0V6F5_NAUCC and G0VKC0_NAUCC and G0VHQ0_NAUCC and G0V9D9_NAUCC.
- pmet_r_0438 [mitochondrion] + 2.3148e-05 prot_G0V5P7 [cytoplasm] + 2.3148e-05 prot_G0V5T0 [cytoplasm] + 2.3148e-05 prot_G0VA54 [cytoplasm] + 2.3148e-05 prot_G0VBM7 [cytoplasm] + 2.3148e-05 prot_G0VCD3 [cytoplasm] + 2.3148e-05 prot_G0VER6 [cytoplasm] -> ferricytochrome c [mitochondrion] + 0.633 H+ [cytoplasm] + 0.5 H2O [mitochondrion]. ferrocytochrome-c:oxygen oxidoreductase (No2), encoded by NCAS0D04760 and G0V5T0_NAUCC and G0VBM7_NAUCC and G0V5P7_NAUCC and G0VA54_NAUCC and G0VCD3_NAUCC.

Subsystem: Sulfur metabolism